# Protein homeostasis > ubiquitin-proteasome system > membrane-associated protein degradation > ER-associated protein degradation (ERAD) > substrate extraction

Organism: Carica papaya
Source: MapMan bin assignment (PLAZA 5.0)

Protein homeostasis > ubiquitin-proteasome system > membrane-associated protein degradation > ER-associated protein degradation (ERAD) > substrate extraction > substrate-to-CDC48 bridging factor (PUX1) (1):
Cpa.g.c34704

Protein homeostasis > ubiquitin-proteasome system > membrane-associated protein degradation > ER-associated protein degradation (ERAD) > substrate extraction > membrane protein retrotranslocase (DFM1) (2):
Cpa.g.sc78.35, Cpa.g.sc198.35

Identifier: 19.2.4.2.2
Parent bin: Protein homeostasis > ubiquitin-proteasome system > membrane-associated protein degradation > ER-associated protein degradation (ERAD)
Child terms with annotated genes: Protein homeostasis > ubiquitin-proteasome system > membrane-associated protein degradation > ER-associated protein degradation (ERAD) > substrate extraction > substrate-to-CDC48 bridging factor (PUX1) (1); Protein homeostasis > ubiquitin-proteasome system > membrane-associated protein degradation > ER-associated protein degradation (ERAD) > substrate extraction > membrane protein retrotranslocase (DFM1) (2)
